Pathway: Phosphotransferase system (PTS) - Burkholderia thailandensis E254
KEGG pathway bthe02060
Organism: Burkholderia thailandensis E254 (Prokaryotes > Bacteria > Betaproteobacteria > Burkholderia)
Projected from a reference pathway through KEGG orthologs, so not all of it need apply to this organism.
Class: Environmental Information Processing > Membrane transport

Interactions and regulation (reference wiring, genes placed by orthology):
- Key: -> activation, -| inhibition, => induced expression, =| repressed expression, --- binding, -+- dissociation, ..> indirect effect, -/- lost interaction, ... state change.
- ptsP -> BTN_1424 [ptsH]/BTN_3675 [ptsH] (phosphorylation)
- BTN_1424 [ptsH]/BTN_3675 [ptsH] -> nagE; BTN_1423 [manXa] (phosphorylation)
- BTN_1423 [manXa] is linked to D-Mannose 6-phosphate (relation type not given)
- nagE is linked to N-Acetyl-D-glucosamine 6-phosphate (relation type not given)
- ptsP -> ptsP/BTN_1424 [ptsH]/BTN_3675 [ptsH] (phosphorylation)
- ptsP/BTN_1424 [ptsH]/BTN_3675 [ptsH] -> fruA (phosphorylation)
- D-Mannose is linked to BTN_1423 [manXa] (relation type not given)
- BTN_5680 [fruK] is linked to beta-D-Fructose 1,6-bisphosphate (relation type not given)
- N-Acetyl-D-glucosamine is linked to nagE (relation type not given)
- Nitrogen is linked to ptsN (relation type not given)

Genes:
- ptsP (BTN_1425): phosphoenolpyruvate-protein phosphotransferase [K08483; EC 2.7.3.9]
- BTN_1424: phosphocarrier, HPr family protein [K02784]
- BTN_3675: PTS HPr component phosphorylation site family protein [K02784]
- nagE (BTN_1462): PTS system, N-acetylglucosamine-specific IIBC component [K02804; EC 2.7.1.193]
- BTN_1423: PTS system fructose IIA component family protein [K02793; EC 2.7.1.191]
- ptsP (BTN_1461): phosphoenolpyruvate-protein phosphotransferase [K23993; EC 2.7.3.9, 2.7.1.202]
- ptsP (BTN_5679): phosphoenolpyruvate-protein phosphotransferase [K23993; EC 2.7.3.9, 2.7.1.202]
- fruA (BTN_5681): PTS system fructose-specific EIIBC component [K02770; EC 2.7.1.202]
- BTN_5680: hexose kinase, 1-phosphofructokinase family protein [K00882; EC 2.7.1.56]
- ptsN (BTN_1496): PTS IIA-like nitrogen-regulatory protein PtsN [K02806; EC 2.7.1.-]
